Pathway: Tyrosine metabolism - Comamonas testosteroni TK102
KEGG pathway ctes00350
Organism: Comamonas testosteroni TK102 (Prokaryotes > Bacteria > Betaproteobacteria > Comamonas)
Projected from a reference pathway through KEGG orthologs, so not all of it need apply to this organism.
Only part of this genome's gene assignments is listed here.
Class: Metabolism > Amino acid metabolism

[Tyrosine degradation, tyrosine => homogentisate (module M00044, partly present)]
(1) L-Tyrosine <=> 3-(4-Hydroxyphenyl)pyruvate. L-Tyrosine + 2-Oxoglutarate <=> 3-(4-Hydroxyphenyl)pyruvate + L-Glutamate (R00734, EC 2.6.1.57, 2.6.1.9). Catalysed by histidinol-phosphate aminotransferase: O987_00835, O987_03885, O987_11530; aromatic-amino-acid transaminase: O987_16215.
(2) 3-(4-Hydroxyphenyl)pyruvate => Homogentisate. 3-(4-Hydroxyphenyl)pyruvate + Oxygen <=> Homogentisate + CO2 (R02521, EC 1.13.11.27). Catalysed by 4-hydroxyphenylpyruvate dioxygenase: O987_25280.
(3) Homogentisate => 4-Maleylacetoacetate. Reaction R02519.
(4) 4-Maleylacetoacetate <=> 4-Fumarylacetoacetate (R03181, EC 5.2.1.2). Catalysed by maleylacetoacetate isomerase: O987_15250.
(5) 4-Fumarylacetoacetate => Acetoacetate + Fumarate. Acetoacetate + Fumarate <=> 4-Fumarylacetoacetate + H2O (R01364, EC 3.7.1.2). Catalysed by fumarylacetoacetase: O987_22900; fumarylacetoacetate (FAA) hydrolase: O987_25905.

[Further reactions]
- 2-Hydroxy-5-carboxymethylmuconate semialdehyde <=> 5-Carboxymethyl-2-hydroxymuconate. 2-Hydroxy-5-carboxymethylmuconate semialdehyde + NAD+ + H2O <=> 5-Carboxymethyl-2-hydroxymuconate + NADH + H+ (R04418, EC 1.1.1.312). Catalysed by 2-hydroxy-4-carboxymuconate semialdehyde hemiacetal dehydrogenase: O987_16255.
- 5-Carboxymethyl-2-hydroxymuconate <=> 5-Carboxy-2-oxohept-3-enedioate (R04379, EC 5.3.3.10). Catalysed by 5-carboxymethyl-2-hydroxymuconate isomerase: O987_23325.
- Tyramine => 4-Hydroxyphenylacetaldehyde. Tyramine + H2O + Oxygen <=> 4-Hydroxyphenylacetaldehyde + Ammonia + Hydrogen peroxide (R02382, EC 1.4.3.4). Catalysed by monoamine oxidase: O987_25850.
- 2,5-Dihydroxybenzoate => Maleylpyruvate. 2,5-Dihydroxybenzoate + Oxygen <=> Maleylpyruvate (R02656, EC 1.13.11.4). Catalysed by gentisate 1,2-dioxygenase: O987_16725.
- Maleylpyruvate <=> 3-Fumarylpyruvate (R03868, EC 5.2.1.4). Catalysed by maleylpyruvate isomerase: O987_16735.
- 3-Fumarylpyruvate => Pyruvate + Fumarate. 3-Fumarylpyruvate + H2O <=> Fumarate + Pyruvate (R01085, EC 3.7.1.20). Catalysed by fumarylpyruvate hydrolase: O987_16730.
- 2-Hydroxy-5-carboxymethylmuconate semialdehyde <=> 5-Carboxymethyl-2-hydroxymuconate. 2-Hydroxy-5-carboxymethylmuconate semialdehyde + NADP+ + H2O <=> 5-Carboxymethyl-2-hydroxymuconate + NADPH + H+ (R04419, EC 1.1.1.312). Catalysed by 2-hydroxy-4-carboxymuconate semialdehyde hemiacetal dehydrogenase: O987_16255.
- 2,4-Dihydroxyhept-2-enedioate => Succinate semialdehyde. Succinate semialdehyde + Pyruvate <=> 2,4-Dihydroxyhept-2-enedioate (R01647, EC 4.1.2.52). Catalysed by 4-hydroxy-2-oxoheptanedioate aldolase: O987_20585.
- Dopamine => 3,4-Dihydroxyphenylacetaldehyde. Dopamine + H2O + Oxygen <=> 3,4-Dihydroxyphenylacetaldehyde + Ammonia + Hydrogen peroxide (R04300, EC 1.4.3.4). Catalysed by monoamine oxidase: O987_25850.
- 3-Methoxytyramine => 3-Methoxy-4-hydroxyphenylacetaldehyde. 3-Methoxytyramine + H2O + Oxygen <=> 3-Methoxy-4-hydroxyphenylacetaldehyde + Hydrogen peroxide + Ammonia (R04890, EC 1.4.3.4). Catalysed by monoamine oxidase: O987_25850.
- L-Noradrenaline => 3,4-Dihydroxymandelaldehyde. L-Noradrenaline + H2O + Oxygen <=> 3,4-Dihydroxymandelaldehyde + Ammonia + Hydrogen peroxide (R02532, EC 1.4.3.4). Catalysed by monoamine oxidase: O987_25850.
- L-Normetanephrine => 3-Methoxy-4-hydroxyphenylglycolaldehyde. L-Normetanephrine + H2O + Oxygen <=> 3-Methoxy-4-hydroxyphenylglycolaldehyde + Ammonia + Hydrogen peroxide (R04893, EC 1.4.3.4). Catalysed by monoamine oxidase: O987_25850.
- L-Adrenaline => 3,4-Dihydroxymandelaldehyde. L-Adrenaline + H2O + Oxygen <=> 3,4-Dihydroxymandelaldehyde + Methylamine + Hydrogen peroxide (R02919, EC 1.4.3.4). Catalysed by monoamine oxidase: O987_25850.
- L-Metanephrine => 3-Methoxy-4-hydroxyphenylglycolaldehyde. L-Metanephrine + H2O + Oxygen <=> 3-Methoxy-4-hydroxyphenylglycolaldehyde + Hydrogen peroxide + Methylamine (R04894, EC 1.4.3.4). Catalysed by monoamine oxidase: O987_25850.
- 3,4-Dihydroxyphenylethyleneglycol <=> 3,4-Dihydroxymandelaldehyde. 3,4-Dihydroxyphenylethyleneglycol + NAD+ <=> 3,4-Dihydroxymandelaldehyde + NADH + H+ (R04880, EC 1.1.1.1). Catalysed by S-(hydroxymethyl)glutathione dehydrogenase / alcohol dehydrogenase: O987_12655, O987_20160; alcohol dehydrogenase, propanol-preferring: O987_25395.
